Phvul.008G286100 targets
Phaseolus vulgaris, PlantRegMap

Method: promoter motif matches that lie in conserved elements or pass the FunTFBS conservation filter

Targets with a functional binding site (FunTFBS) (12):
Phvul.008G087200 Phvul.009G003800 Phvul.005G089700 Phvul.003G061200 Phvul.005G180700 Phvul.006G181300 Phvul.004G149500 Phvul.010G001000 Phvul.011G045600 Phvul.008G020200 Phvul.010G101200 Phvul.011G090400

Targets with a motif in a conserved element (72):
Phvul.001G045700 Phvul.001G092700 Phvul.001G127000 Phvul.001G134800 Phvul.001G188500 Phvul.001G192100 Phvul.001G194000 Phvul.001G225300 Phvul.001G261200 Phvul.002G006300 Phvul.002G074400 Phvul.002G074600 Phvul.002G076900 Phvul.002G107800 Phvul.002G182400 Phvul.002G183300 Phvul.002G210800 Phvul.002G254700 Phvul.002G282200 Phvul.002G292900 Phvul.002G317000 Phvul.003G087500 Phvul.003G139100 Phvul.003G143800 Phvul.003G145400
Phvul.003G154800 Phvul.003G154900 Phvul.003G199200 Phvul.003G213600 Phvul.003G235500 Phvul.003G263500 Phvul.004G002300 Phvul.004G040100 Phvul.004G040700 Phvul.004G097800 Phvul.004G108000 Phvul.005G021200 Phvul.005G031100 Phvul.005G052800 Phvul.005G069800 Phvul.005G144900 Phvul.005G163500 Phvul.006G061600 Phvul.006G074200 Phvul.006G148800 Phvul.006G149200 Phvul.006G185100 Phvul.006G194000 Phvul.006G194800 Phvul.007G002500
Phvul.007G029200 Phvul.007G044500 Phvul.007G092000 Phvul.007G102800 Phvul.007G146300 Phvul.007G151700 Phvul.007G183900 Phvul.007G214700 Phvul.007G253800 Phvul.008G027800 Phvul.009G026900 Phvul.009G110600 Phvul.009G116100 Phvul.009G158200 Phvul.010G009400 Phvul.010G021300 Phvul.010G080600 Phvul.010G080700 Phvul.010G151400 Phvul.011G061500 Phvul.011G127700 Phvul.011G173700
